Fe-Mo cofactor biosynthesis in Azospirillum lipoferum

Class: Cofactor biosynthesis. Proteins placed by automatic annotation (unreviewed entries).

Other members. Genes: nifE (FZ942_08155, A0A5A9GRU0), nifN (FZ942_08150, A0A5A9GTC1), nifB (FZ942_03735, A0A5A9GWU0)
